Clusters of the STRING functional association network
Organism: Halomonas sp. Soap

Secretion: AQU81417.1 (Type IV secretion protein Rhs); AQU83634.1 (Type IV secretion protein Rhs); AQU83635.1 (Hypothetical protein); AQU83637.1 (Fis family transcriptional regulator); AQU83638.1 (Type VI secretion system ImpA domain-containing protein); AQU83639.1 (ClpV1 family T6SS ATPase); AQU85214.1 (Type IV secretion protein DotU); AQU83640.1 (Type VI secretion system-associated protein); AQU85215.1 (Type VI secretion system-associated lipoprotein); AQU83641.1 (Hypothetical protein); AQU83642.1 (Hypothetical protein); AQU83643.1 (Type VI secretion protein); AQU83644.1 (Type VI secretion protein); AQU83645.1 (Type VI secretion protein); AQU83646.1 (Type VI secretion system-associated protein); AQU83647.1 (Hypothetical protein)
Secretion: AQU83638.1 (Type VI secretion system ImpA domain-containing protein); AQU85214.1 (Type IV secretion protein DotU); AQU83640.1 (Type VI secretion system-associated protein); AQU85215.1 (Type VI secretion system-associated lipoprotein); AQU83641.1 (Hypothetical protein); AQU83642.1 (Hypothetical protein); AQU83643.1 (Type VI secretion protein); AQU83644.1 (Type VI secretion protein); AQU83645.1 (Type VI secretion protein); AQU83646.1 (Type VI secretion system-associated protein); AQU83647.1 (Hypothetical protein)
Mixed, incl. IraD/Gp25-like, and Ubiquitin-dependent protein catabolic process: AQU83640.1 (Type VI secretion system-associated protein); AQU85215.1 (Type VI secretion system-associated lipoprotein); AQU83641.1 (Hypothetical protein); AQU83643.1 (Type VI secretion protein); AQU83644.1 (Type VI secretion protein)
Mixed, incl. Domain of unknown function DUF4123, and Acyl-CoA N-acyltransferase: AQU83630.1 (Hypothetical protein); AQU83631.1 (Hypothetical protein); AQU83632.1 (Hypothetical protein); AQU83633.1 (Hypothetical protein); AQU83636.1 (GNAT family N-acetyltransferase)
Mostly uncharacterized, incl. Carbon-oxygen lyase activity, acting on polysaccharides, and Sugar (and other) transporter: AQU81345.1 (Transcriptional regulator); AQU81524.1 (Trypsin); AQU81681.1 (Hypothetical protein); AQU83726.1 (MFS transporter); AQU83727.1 (AraC family transcriptional regulator); AQU83728.1 (Cytoplasmic protein); AQU83729.1 (Phage shock protein A); AQU83730.1 (Hypothetical protein); AQU83731.1 (Hypothetical protein); AQU83732.1 (Hypothetical protein); AQU83733.1 (Hypothetical protein); AQU83741.1 (Hypothetical protein); AQU83786.1 (DNA repair protein); AQU83787.1 (Hypothetical protein); AQU83788.1 (Hypothetical protein)
Mixed, incl. Spermidine metabolic process, and Cell aggregation: AQU83728.1 (Cytoplasmic protein); AQU83729.1 (Phage shock protein A); AQU83730.1 (Hypothetical protein); AQU83731.1 (Hypothetical protein); AQU83732.1 (Hypothetical protein); AQU83733.1 (Hypothetical protein)
Mixed, incl. Enzyme binding, and ATPase, AAA-type, core: AQU81345.1 (Transcriptional regulator); AQU81681.1 (Hypothetical protein); AQU83786.1 (DNA repair protein); AQU83787.1 (Hypothetical protein); AQU83788.1 (Hypothetical protein)
Mixed, incl. DNA-binding HTH domain, TetR-type, and EamA domain: AQU83130.1 (Hypothetical protein); AQU83131.1 (Hypothetical protein); AQU85174.1 (EamA family transporter); B2G49_11505 (Hypothetical protein); AQU83881.1 (TetR family transcriptional regulator)
Transcription regulator HTH, LysR: AQU81314.1 (LysR family transcriptional regulator); AQU81359.1 (Transcriptional regulator); AQU81436.1 (LysR family transcriptional regulator); AQU81521.1 (Hypothetical protein); AQU81565.1 (LysR family transcriptional regulator); AQU81577.1 (LysR family transcriptional regulator); AQU81605.1 (Hypothetical protein); AQU81606.1 (LysR family transcriptional regulator); AQU81615.1 (LysR family transcriptional regulator); AQU81623.1 (LysR family transcriptional regulator); AQU81712.1 (LysR family transcriptional regulator); AQU81776.1 (LysR family transcriptional regulator); AQU82172.1 (LysR family transcriptional regulator); AQU82204.1 (LysR family transcriptional regulator); AQU82350.1 (LysR family transcriptional regulator); AQU82357.1 (LysR family transcriptional regulator); AQU82380.1 (LysR family transcriptional regulator); AQU85125.1 (LysR family transcriptional regulator); AQU82409.1 (Hypothetical protein); AQU82622.1 (LysR family transcriptional regulator); AQU82686.1 (LysR family transcriptional regulator); AQU82708.1 (LysR family transcriptional regulator); pepQ (Xaa-Pro dipeptidase); AQU85146.1 (LysR family transcriptional regulator); AQU82773.1 (LysR family transcriptional regulator); AQU82976.1 (Transcriptional regulator CysB); AQU85167.1 (LysR family transcriptional regulator); AQU83097.1 (LysR family transcriptional regulator); AQU83132.1 (LysR family transcriptional regulator); AQU83149.1 (LysR family transcriptional regulator); AQU83152.1 (Hypothetical protein); AQU83161.1 (LysR family transcriptional regulator); AQU83170.1 (Transcriptional regulator); AQU83173.1 (LysR family transcriptional regulator); AQU83176.1 (LysR family transcriptional regulator); AQU83185.1 (LysR family transcriptional regulator); AQU83295.1 (LysR family transcriptional regulator); AQU83507.1 (LysR family transcriptional regulator); AQU83698.1 (LysR family transcriptional regulator); AQU83716.1 (LysR family transcriptional regulator); AQU83759.1 (LysR family transcriptional regulator); AQU83901.1 (LysR family transcriptional regulator); AQU83958.1 (LysR family transcriptional regulator); AQU84033.1 (LysR family transcriptional regulator); AQU85247.1 (Transcriptional regulator); AQU84060.1 (LysR family transcriptional regulator); AQU84063.1 (LysR family transcriptional regulator); AQU84072.1 (LysR family transcriptional regulator); AQU84099.1 (LysR family transcriptional regulator); AQU84138.1 (Hypothetical protein); AQU84156.1 (LysR family transcriptional regulator); AQU84325.1 (LysR family transcriptional regulator); AQU84382.1 (Pca operon transcription factor PcaQ); AQU84418.1 (LysR family transcriptional regulator); AQU84698.1 (LysR family transcriptional regulator); AQU84765.1 (LysR family transcriptional regulator); AQU84877.1 (Transcriptional regulator IlvY)
Transcription regulator HTH, LysR: AQU81314.1 (LysR family transcriptional regulator); AQU81359.1 (Transcriptional regulator); AQU81436.1 (LysR family transcriptional regulator); AQU81521.1 (Hypothetical protein); AQU81565.1 (LysR family transcriptional regulator); AQU81577.1 (LysR family transcriptional regulator); AQU81605.1 (Hypothetical protein); AQU81606.1 (LysR family transcriptional regulator); AQU81615.1 (LysR family transcriptional regulator); AQU81623.1 (LysR family transcriptional regulator); AQU81712.1 (LysR family transcriptional regulator); AQU81776.1 (LysR family transcriptional regulator); AQU82172.1 (LysR family transcriptional regulator); AQU82204.1 (LysR family transcriptional regulator); AQU82350.1 (LysR family transcriptional regulator); AQU82357.1 (LysR family transcriptional regulator); AQU82380.1 (LysR family transcriptional regulator); AQU82686.1 (LysR family transcriptional regulator); AQU85146.1 (LysR family transcriptional regulator); AQU82773.1 (LysR family transcriptional regulator); AQU82976.1 (Transcriptional regulator CysB); AQU85167.1 (LysR family transcriptional regulator); AQU83097.1 (LysR family transcriptional regulator); AQU83132.1 (LysR family transcriptional regulator); AQU83149.1 (LysR family transcriptional regulator); AQU83152.1 (Hypothetical protein); AQU83161.1 (LysR family transcriptional regulator); AQU83170.1 (Transcriptional regulator); AQU83173.1 (LysR family transcriptional regulator); AQU83185.1 (LysR family transcriptional regulator); AQU83295.1 (LysR family transcriptional regulator); AQU83507.1 (LysR family transcriptional regulator); AQU83698.1 (LysR family transcriptional regulator); AQU83716.1 (LysR family transcriptional regulator); AQU83759.1 (LysR family transcriptional regulator); AQU83901.1 (LysR family transcriptional regulator); AQU83958.1 (LysR family transcriptional regulator); AQU84033.1 (LysR family transcriptional regulator); AQU85247.1 (Transcriptional regulator); AQU84060.1 (LysR family transcriptional regulator); AQU84063.1 (LysR family transcriptional regulator); AQU84072.1 (LysR family transcriptional regulator); AQU84099.1 (LysR family transcriptional regulator); AQU84138.1 (Hypothetical protein); AQU84156.1 (LysR family transcriptional regulator); AQU84325.1 (LysR family transcriptional regulator); AQU84382.1 (Pca operon transcription factor PcaQ); AQU84418.1 (LysR family transcriptional regulator); AQU84698.1 (LysR family transcriptional regulator); AQU84765.1 (LysR family transcriptional regulator); AQU84877.1 (Transcriptional regulator IlvY)
Transcription regulator HTH, LysR: AQU81314.1 (LysR family transcriptional regulator); AQU81359.1 (Transcriptional regulator); AQU81436.1 (LysR family transcriptional regulator); AQU81521.1 (Hypothetical protein); AQU81565.1 (LysR family transcriptional regulator); AQU81577.1 (LysR family transcriptional regulator); AQU81605.1 (Hypothetical protein); AQU81606.1 (LysR family transcriptional regulator); AQU81615.1 (LysR family transcriptional regulator); AQU81623.1 (LysR family transcriptional regulator); AQU81712.1 (LysR family transcriptional regulator); AQU82172.1 (LysR family transcriptional regulator); AQU82204.1 (LysR family transcriptional regulator); AQU82350.1 (LysR family transcriptional regulator); AQU82357.1 (LysR family transcriptional regulator); AQU82380.1 (LysR family transcriptional regulator); AQU82686.1 (LysR family transcriptional regulator); AQU85146.1 (LysR family transcriptional regulator); AQU82773.1 (LysR family transcriptional regulator); AQU85167.1 (LysR family transcriptional regulator); AQU83097.1 (LysR family transcriptional regulator); AQU83132.1 (LysR family transcriptional regulator); AQU83149.1 (LysR family transcriptional regulator); AQU83152.1 (Hypothetical protein); AQU83161.1 (LysR family transcriptional regulator); AQU83170.1 (Transcriptional regulator); AQU83173.1 (LysR family transcriptional regulator); AQU83185.1 (LysR family transcriptional regulator); AQU83295.1 (LysR family transcriptional regulator); AQU83507.1 (LysR family transcriptional regulator); AQU83698.1 (LysR family transcriptional regulator); AQU83716.1 (LysR family transcriptional regulator); AQU83958.1 (LysR family transcriptional regulator); AQU84033.1 (LysR family transcriptional regulator); AQU85247.1 (Transcriptional regulator); AQU84060.1 (LysR family transcriptional regulator); AQU84063.1 (LysR family transcriptional regulator); AQU84072.1 (LysR family transcriptional regulator); AQU84099.1 (LysR family transcriptional regulator); AQU84138.1 (Hypothetical protein); AQU84156.1 (LysR family transcriptional regulator); AQU84325.1 (LysR family transcriptional regulator); AQU84418.1 (LysR family transcriptional regulator); AQU84698.1 (LysR family transcriptional regulator); AQU84765.1 (LysR family transcriptional regulator); AQU84877.1 (Transcriptional regulator IlvY)
LysR substrate binding domain: AQU81359.1 (Transcriptional regulator); AQU81436.1 (LysR family transcriptional regulator); AQU81565.1 (LysR family transcriptional regulator); AQU81577.1 (LysR family transcriptional regulator); AQU81605.1 (Hypothetical protein); AQU81606.1 (LysR family transcriptional regulator); AQU81712.1 (LysR family transcriptional regulator); AQU82172.1 (LysR family transcriptional regulator); AQU82204.1 (LysR family transcriptional regulator); AQU82350.1 (LysR family transcriptional regulator); AQU82380.1 (LysR family transcriptional regulator); AQU85146.1 (LysR family transcriptional regulator); AQU82773.1 (LysR family transcriptional regulator); AQU83097.1 (LysR family transcriptional regulator); AQU83132.1 (LysR family transcriptional regulator); AQU83149.1 (LysR family transcriptional regulator); AQU83152.1 (Hypothetical protein); AQU83161.1 (LysR family transcriptional regulator); AQU83173.1 (LysR family transcriptional regulator); AQU83295.1 (LysR family transcriptional regulator); AQU83507.1 (LysR family transcriptional regulator); AQU84033.1 (LysR family transcriptional regulator); AQU85247.1 (Transcriptional regulator); AQU84060.1 (LysR family transcriptional regulator); AQU84063.1 (LysR family transcriptional regulator); AQU84072.1 (LysR family transcriptional regulator); AQU84099.1 (LysR family transcriptional regulator); AQU84138.1 (Hypothetical protein); AQU84156.1 (LysR family transcriptional regulator); AQU84418.1 (LysR family transcriptional regulator); AQU84698.1 (LysR family transcriptional regulator); AQU84765.1 (LysR family transcriptional regulator); AQU84877.1 (Transcriptional regulator IlvY)
LysR substrate binding domain: AQU81359.1 (Transcriptional regulator); AQU81436.1 (LysR family transcriptional regulator); AQU81565.1 (LysR family transcriptional regulator); AQU81577.1 (LysR family transcriptional regulator); AQU81605.1 (Hypothetical protein); AQU81606.1 (LysR family transcriptional regulator); AQU81712.1 (LysR family transcriptional regulator); AQU82172.1 (LysR family transcriptional regulator); AQU82350.1 (LysR family transcriptional regulator); AQU82380.1 (LysR family transcriptional regulator); AQU83097.1 (LysR family transcriptional regulator); AQU83149.1 (LysR family transcriptional regulator); AQU83152.1 (Hypothetical protein); AQU83161.1 (LysR family transcriptional regulator); AQU83173.1 (LysR family transcriptional regulator); AQU83295.1 (LysR family transcriptional regulator); AQU83507.1 (LysR family transcriptional regulator); AQU84033.1 (LysR family transcriptional regulator); AQU84060.1 (LysR family transcriptional regulator); AQU84063.1 (LysR family transcriptional regulator); AQU84072.1 (LysR family transcriptional regulator); AQU84099.1 (LysR family transcriptional regulator); AQU84138.1 (Hypothetical protein); AQU84156.1 (LysR family transcriptional regulator); AQU84418.1 (LysR family transcriptional regulator); AQU84698.1 (LysR family transcriptional regulator); AQU84765.1 (LysR family transcriptional regulator)
LysR substrate binding domain: AQU81359.1 (Transcriptional regulator); AQU81436.1 (LysR family transcriptional regulator); AQU81565.1 (LysR family transcriptional regulator); AQU81605.1 (Hypothetical protein); AQU81606.1 (LysR family transcriptional regulator); AQU83149.1 (LysR family transcriptional regulator); AQU83152.1 (Hypothetical protein); AQU83161.1 (LysR family transcriptional regulator); AQU83173.1 (LysR family transcriptional regulator); AQU84033.1 (LysR family transcriptional regulator); AQU84060.1 (LysR family transcriptional regulator); AQU84063.1 (LysR family transcriptional regulator); AQU84072.1 (LysR family transcriptional regulator); AQU84099.1 (LysR family transcriptional regulator); AQU84156.1 (LysR family transcriptional regulator); AQU84765.1 (LysR family transcriptional regulator)
LysR substrate binding domain: AQU81359.1 (Transcriptional regulator); AQU81565.1 (LysR family transcriptional regulator); AQU81606.1 (LysR family transcriptional regulator); AQU83149.1 (LysR family transcriptional regulator); AQU83152.1 (Hypothetical protein); AQU83161.1 (LysR family transcriptional regulator); AQU84033.1 (LysR family transcriptional regulator); AQU84060.1 (LysR family transcriptional regulator); AQU84063.1 (LysR family transcriptional regulator); AQU84099.1 (LysR family transcriptional regulator)
LysR substrate binding domain: AQU81565.1 (LysR family transcriptional regulator); AQU83149.1 (LysR family transcriptional regulator); AQU83152.1 (Hypothetical protein); AQU84060.1 (LysR family transcriptional regulator); AQU84063.1 (LysR family transcriptional regulator)
Mixed, incl. Elongator protein 3, MiaB family, Radical SAM, and PhoH-like protein: lnt (Apolipoprotein N-acyltransferase); AQU81794.1 (Magnesium/cobalt efflux protein); ybeY (rRNA maturation RNase YbeY); AQU81796.1 (PhoH family protein); miaB (tRNA (N6-isopentenyl adenosine(37)-C2)-methylthiotransferase MiaB); rlmN (23S rRNA (adenine(2503)-C(2))-methyltransferase)
LysR substrate binding domain: AQU81436.1 (LysR family transcriptional regulator); AQU81605.1 (Hypothetical protein); AQU83173.1 (LysR family transcriptional regulator); AQU84072.1 (LysR family transcriptional regulator); AQU84156.1 (LysR family transcriptional regulator); AQU84765.1 (LysR family transcriptional regulator)
LysR substrate binding domain: AQU81577.1 (LysR family transcriptional regulator); AQU81712.1 (LysR family transcriptional regulator); AQU82172.1 (LysR family transcriptional regulator); AQU83097.1 (LysR family transcriptional regulator); AQU83507.1 (LysR family transcriptional regulator); AQU84138.1 (Hypothetical protein); AQU84698.1 (LysR family transcriptional regulator)
Transcription regulator HTH, LysR: AQU81314.1 (LysR family transcriptional regulator); AQU81521.1 (Hypothetical protein); AQU81615.1 (LysR family transcriptional regulator); AQU81623.1 (LysR family transcriptional regulator); AQU82357.1 (LysR family transcriptional regulator); AQU82686.1 (LysR family transcriptional regulator); AQU85167.1 (LysR family transcriptional regulator); AQU83170.1 (Transcriptional regulator); AQU83185.1 (LysR family transcriptional regulator); AQU83698.1 (LysR family transcriptional regulator); AQU83716.1 (LysR family transcriptional regulator); AQU83958.1 (LysR family transcriptional regulator); AQU84325.1 (LysR family transcriptional regulator)
Transcription regulator HTH, LysR: AQU81314.1 (LysR family transcriptional regulator); AQU81521.1 (Hypothetical protein); AQU82357.1 (LysR family transcriptional regulator); AQU82686.1 (LysR family transcriptional regulator); AQU83958.1 (LysR family transcriptional regulator); AQU84325.1 (LysR family transcriptional regulator)
HTH-type transcriptional regulator YidZ, PBP2 domain, and Carotene metabolic process: AQU85192.1 (LysR family transcriptional regulator); AQU83442.1 (MBL fold metallo-hydrolase); AQU84179.1 (LysR family transcriptional regulator); AQU84808.1 (LysR family transcriptional regulator); AQU85301.1 (Hypothetical protein)
DUS-like, FMN-binding domain, and DNA packaging complex: dusA (tRNA dihydrouridine(20/20a) synthase DusA); AQU82291.1 (Fis family transcriptional regulator); dusB (tRNA dihydrouridine synthase DusB); prmA (Ribosomal protein L11 methyltransferase); dusC (Dihydrouridine synthase)
Pirin, and Antibiotic biosynthesis monooxygenase, predicted: AQU81327.1 (LysR family transcriptional regulator); AQU81328.1 (Hydrolase); AQU81329.1 (Antibiotic biosynthesis monooxygenase); AQU81331.1 (Hypothetical protein); AQU81332.1 (Quercetin 2,3-dioxygenase)
Mixed, incl. DNA modification, and Helicase activity: AQU81230.1 (Hypothetical protein); AQU81270.1 (Hypothetical protein); AQU81273.1 (Restriction endonuclease subunit M); AQU81274.1 (Hypothetical protein); AQU81275.1 (Hypothetical protein); AQU81276.1 (Hypothetical protein); AQU85018.1 (DEAD/DEAH box helicase); AQU81277.1 (Hypothetical protein); AQU81368.1 (Hypothetical protein); AQU81369.1 (Hypothetical protein); AQU81371.1 (DUF4880 domain-containing protein); AQU81395.1 (Hypothetical protein); AQU81396.1 (Phosphatidylinositol kinase); AQU81525.1 (Hypothetical protein); AQU81526.1 (Hypothetical protein); AQU82242.1 (Hypothetical protein); AQU85116.1 (Cytoplasmic protein); AQU82243.1 (ATPase); AQU82244.1 (Hypothetical protein); AQU82245.1 (AAA family ATPase); AQU82246.1 (SAM-dependent methyltransferase); AQU82247.1 (Hypothetical protein); AQU82250.1 (TIGR02687 family protein); AQU82251.1 (TIGR02688 family protein); AQU82441.1 (Hypothetical protein); AQU82442.1 (Hypothetical protein); AQU82443.1 (Hypothetical protein); AQU82444.1 (Restriction endonuclease subunit R); AQU82445.1 (Hypothetical protein); AQU82446.1 (Endonuclease); AQU82447.1 (Hypothetical protein); AQU82448.1 (Hypothetical protein); AQU85128.1 (Restriction endonuclease subunit M); AQU82453.1 (Hypothetical protein); B2G49_08570 (IS110 family transposase); AQU82653.1 (Hypothetical protein); AQU82654.1 (Transposase); AQU82655.1 (Hypothetical protein); AQU85137.1 (Hypothetical protein); AQU85138.1 (Hypothetical protein); AQU82656.1 (Hypothetical protein); AQU82657.1 (Hypothetical protein); AQU82658.1 (Hypothetical protein); AQU82659.1 (Hypothetical protein); AQU82660.1 (DNA helicase UvrD); AQU82661.1 (ATP-dependent endonuclease); AQU82662.1 (Integrase); AQU83269.1 (Hypothetical protein); AQU83271.1 (Hypothetical protein); AQU83272.1 (Lactate dehydrogenase); AQU84140.1 (Hypothetical protein)
Mixed, incl. DNA modification, and Predicted AAA-ATPase: AQU81230.1 (Hypothetical protein); AQU81273.1 (Restriction endonuclease subunit M); AQU81274.1 (Hypothetical protein); AQU81275.1 (Hypothetical protein); AQU81276.1 (Hypothetical protein); AQU85018.1 (DEAD/DEAH box helicase); AQU81277.1 (Hypothetical protein); AQU81368.1 (Hypothetical protein); AQU81369.1 (Hypothetical protein); AQU81371.1 (DUF4880 domain-containing protein); AQU81395.1 (Hypothetical protein); AQU81396.1 (Phosphatidylinositol kinase); AQU81525.1 (Hypothetical protein); AQU81526.1 (Hypothetical protein); AQU82242.1 (Hypothetical protein); AQU85116.1 (Cytoplasmic protein); AQU82243.1 (ATPase); AQU82244.1 (Hypothetical protein); AQU82245.1 (AAA family ATPase); AQU82246.1 (SAM-dependent methyltransferase); AQU82247.1 (Hypothetical protein); AQU82250.1 (TIGR02687 family protein); AQU82251.1 (TIGR02688 family protein); AQU82441.1 (Hypothetical protein); AQU82442.1 (Hypothetical protein); AQU82443.1 (Hypothetical protein); AQU82444.1 (Restriction endonuclease subunit R); AQU82445.1 (Hypothetical protein); AQU82446.1 (Endonuclease); AQU82447.1 (Hypothetical protein); AQU82448.1 (Hypothetical protein); AQU85128.1 (Restriction endonuclease subunit M); AQU82453.1 (Hypothetical protein); AQU83269.1 (Hypothetical protein); AQU83271.1 (Hypothetical protein); AQU83272.1 (Lactate dehydrogenase); AQU84140.1 (Hypothetical protein)
Mixed, incl. DNA modification, and Domain of unknown function DUF4357: AQU81273.1 (Restriction endonuclease subunit M); AQU81274.1 (Hypothetical protein); AQU81275.1 (Hypothetical protein); AQU81276.1 (Hypothetical protein); AQU85018.1 (DEAD/DEAH box helicase); AQU81277.1 (Hypothetical protein); AQU81395.1 (Hypothetical protein); AQU81396.1 (Phosphatidylinositol kinase); AQU82242.1 (Hypothetical protein); AQU85116.1 (Cytoplasmic protein); AQU82243.1 (ATPase); AQU82244.1 (Hypothetical protein); AQU82245.1 (AAA family ATPase); AQU82246.1 (SAM-dependent methyltransferase); AQU82247.1 (Hypothetical protein); AQU82250.1 (TIGR02687 family protein); AQU82251.1 (TIGR02688 family protein); AQU82441.1 (Hypothetical protein); AQU82442.1 (Hypothetical protein); AQU82443.1 (Hypothetical protein); AQU82444.1 (Restriction endonuclease subunit R); AQU82445.1 (Hypothetical protein); AQU82446.1 (Endonuclease); AQU82447.1 (Hypothetical protein); AQU82448.1 (Hypothetical protein); AQU85128.1 (Restriction endonuclease subunit M); AQU83269.1 (Hypothetical protein); AQU83271.1 (Hypothetical protein); AQU83272.1 (Lactate dehydrogenase); AQU84140.1 (Hypothetical protein)
Mixed, incl. DNA modification, and RecG, C-terminal domain superfamily: AQU81273.1 (Restriction endonuclease subunit M); AQU81274.1 (Hypothetical protein); AQU81275.1 (Hypothetical protein); AQU81276.1 (Hypothetical protein); AQU85018.1 (DEAD/DEAH box helicase); AQU81277.1 (Hypothetical protein); AQU81395.1 (Hypothetical protein); AQU81396.1 (Phosphatidylinositol kinase); AQU82242.1 (Hypothetical protein); AQU85116.1 (Cytoplasmic protein); AQU82243.1 (ATPase); AQU82244.1 (Hypothetical protein); AQU82245.1 (AAA family ATPase); AQU82246.1 (SAM-dependent methyltransferase); AQU82247.1 (Hypothetical protein); AQU82250.1 (TIGR02687 family protein); AQU82251.1 (TIGR02688 family protein); AQU82444.1 (Restriction endonuclease subunit R); AQU82448.1 (Hypothetical protein); AQU85128.1 (Restriction endonuclease subunit M); AQU83269.1 (Hypothetical protein); AQU83271.1 (Hypothetical protein); AQU83272.1 (Lactate dehydrogenase); AQU84140.1 (Hypothetical protein)
Mixed, incl. Rescue of stalled ribosome, and RecG, C-terminal domain superfamily: AQU82242.1 (Hypothetical protein); AQU85116.1 (Cytoplasmic protein); AQU82243.1 (ATPase); AQU82244.1 (Hypothetical protein); AQU82245.1 (AAA family ATPase); AQU82246.1 (SAM-dependent methyltransferase); AQU82247.1 (Hypothetical protein); AQU82250.1 (TIGR02687 family protein); AQU82251.1 (TIGR02688 family protein); AQU84140.1 (Hypothetical protein)
